Organism: Luteimonas terrae. Proteins placed by automatic annotation (unreviewed entries).

Sub-pathway: 2-amino-4-hydroxy-6-hydroxymethyl-7,8-dihydropteridine diphosphate from 7,8-dihydroneopterin triphosphate
Step 3 of 4: dihydroneopterin aldolase (EC 4.1.2.25); 7,8-dihydroneopterin epimerase (EC 5.1.99.8). Genes: folB (E2F49_10550, A0A4R5U8Y1)
  7,8-dihydroneopterin = 6-hydroxymethyl-7,8-dihydropterin + glycolaldehyde [RHEA:10540]
  7,8-dihydroneopterin = 7,8-dihydromonapterin [RHEA:45328]

Sub-pathway: 7,8-dihydrofolate from 2-amino-4-hydroxy-6-hydroxymethyl-7,8-dihydropteridine diphosphate and 4-aminobenzoate
Step 1 of 2: dihydropteroate synthase (EC 2.5.1.15). Genes: folP (E2F49_05170, A0A4R5UDQ4)
  (7,8-dihydropterin-6-yl)methyl diphosphate + 4-aminobenzoate = 7,8-dihydropteroate + diphosphate [RHEA:19949]
Step 2 of 2: tetrahydrofolate synthase (EC 6.3.2.17); dihydrofolate synthase (EC 6.3.2.12). Genes: folC (E2F49_00310, A0A4R5UBH9)
  (6S)-5,6,7,8-tetrahydrofolyl-(gamma-L-Glu)(n) + L-glutamate + ATP = (6S)-5,6,7,8-tetrahydrofolyl-(gamma-L-Glu)(n+1) + ADP + phosphate + H(+) [RHEA:10580]
  7,8-dihydropteroate + L-glutamate + ATP = 7,8-dihydrofolate + ADP + phosphate + H(+) [RHEA:23584]
  (6R)-5,10-methylenetetrahydrofolyl-(gamma-L-Glu)(n) + L-glutamate + ATP = (6R)-5,10-methylenetetrahydrofolyl-(gamma-L-Glu)(n+1) + ADP + phosphate + H(+) [RHEA:51912]
  10-formyltetrahydrofolyl-(gamma-L-Glu)(n) + L-glutamate + ATP = 10-formyltetrahydrofolyl-(gamma-L-Glu)(n+1) + ADP + phosphate + H(+) [RHEA:51904]

Sub-pathway: 5,6,7,8-tetrahydrofolate from 7,8-dihydrofolate
Step 1 of 1: dihydrofolate reductase (EC 1.5.1.3). Genes: E2F49_13215 (A0A4R5U7E8)
  (6S)-5,6,7,8-tetrahydrofolate + NADP(+) = 7,8-dihydrofolate + NADPH + H(+) [RHEA:15009]

Not placed at a step:
Other members. Genes: folK (E2F49_10540, A0A4R5U8H9), folK (E2F49_00990, A0A4R5UC75)

Pathway: tetrahydrofolate biosynthesis (cofactor biosynthesis) in Luteimonas terrae.
